Organism: Ruegeria pomeroyi DSS-3, genome GCF_000011965.2 (Alphaproteobacteria); 1 of 6 orthologous groups of one pathway present.

- RnfB, Na+-translocating ferredoxin:NAD+ oxidoreductase RNF, RnfB subunit (COG2878; EC 7.2.1.2): SPO_RS09040 (WP_011047510.1, 434 aa)
Not found in this genome: RnfA (COG4657), RnfC (COG4656), RnfD (COG4658), RnfE (COG4660), RnfG (COG4659)

Pathway or system: Na+-translocating Fd:NADH oxidoreductase.
